Type III secretion system in Rhodomicrobium vannielii ATCC 17100

Genome GCF_000166055.1 (Alphaproteobacteria); 3 of 37 orthologous groups present.

- MltE, Lytic murein transglycosylase or regulatory protein (may contain LysM/invasin domain), includes type III secretion system proteins IagB/IpgF/YsaH (COG0741): RVAN_RS12920 (WP_013420159.1, 197 aa), RVAN_RS19115 (WP_049779419.1, 924 aa)
- SctN, Flagellar biosynthesis/Type III secretion system ATPase FliI/YscN/InvC/EscN, SctN family (COG1157): RVAN_RS12905 (WP_013420156.1, 459 aa)
- SctQ, Flagellar biosynthesis/Type III secretion system protein FliN/YscQ/SpaO/HrcQ, SctQ family (COG1886): RVAN_RS12770 (WP_013420129.1, 120 aa)
Not found in this genome: FlgN (COG3418), LcrH (COG6021), LcrQ (COG6030), SctA (COG6009), SctB (COG6010), SctD (COG6011), SctE (COG5613), SctF (COG6012), SctG (COG3126), SctI (COG6013), SctJ (COG4669), SctK (COG6014), SctL (COG1317), SctO (COG6015), SctP (COG6016), SctR (COG4790), SctS (COG4794), SctT (COG4791), SctU (COG4792), SctV (COG4789), SctW (COG6017), SycN (COG6023), TyeA (COG6024), YlqH (COG2257), YopE (COG6025), YopH (COG5599), YopM (COG4886), YopP (COG6026), YopR (COG6028), YopT (COG6029), YscB (COG6020), YscE (COG6019), YscG (COG6018), YscX (COG6022)
